A KEGG organism pathway
Organism: Labilithrix luteola (Prokaryotes > Bacteria > Myxococcota > Labilithrix)
Genes are placed on KEGG's reference pathway by orthology. The organism may not use every step.
Only part of this genome's gene assignments is listed here.

[Reaction sequence 1 (genes listed for only part of it)]
Step 1: Pyruvate => (R)-2-Methylmalate. Reaction R07399.
Step 2: (R)-2-Methylmalate <=> 2-Methylmaleate. (R)-2-Methylmalate <=> 2-Methylmaleate + H2O (R03896, EC 4.2.1.35). Catalysed by 3-isopropylmalate/(R)-2-methylmalate dehydratase large subunit: AKJ09_04031, AKJ09_04729; 3-isopropylmalate/(R)-2-methylmalate dehydratase small subunit: AKJ09_04032.
Step 3: 2-Methylmaleate <=> D-erythro-3-Methylmalate. 2-Methylmaleate + H2O <=> D-erythro-3-Methylmalate (R03898, EC 4.2.1.35). Catalysed by 3-isopropylmalate/(R)-2-methylmalate dehydratase large subunit: AKJ09_04031, AKJ09_04729; 3-isopropylmalate/(R)-2-methylmalate dehydratase small subunit: AKJ09_04032.
Step 4: D-erythro-3-Methylmalate <=> 2-Oxobutanoate. 2-Oxobutanoate + CO2 + NADH + H+ <=> D-erythro-3-Methylmalate + NAD+ (R00994, EC 1.1.1.85). Catalysed by 3-isopropylmalate dehydrogenase: AKJ09_04272.

[Further reactions]
  Pyruvate => (S)-2-Acetolactate. (S)-2-Acetolactate + CO2 <=> 2 Pyruvate (R00226, EC 2.2.1.6). Catalysed by acetolactate synthase I/II/III large subunit: AKJ09_02591, AKJ09_04506, AKJ09_07318; acetolactate synthase II small subunit: AKJ09_04507.
  (S)-2-Acetolactate => (R)-Acetoin. (S)-2-Acetolactate <=> (R)-Acetoin + CO2 (R02948, EC 4.1.1.5). Catalysed by acetolactate decarboxylase: AKJ09_04711.
  Itaconate <=> Itaconyl-CoA. ATP + Itaconate + CoA <=> ADP + Orthophosphate + Itaconyl-CoA (R02404, EC 6.2.1.5). Catalysed by succinyl-CoA synthetase alpha subunit: AKJ09_10375; succinyl-CoA synthetase beta subunit: AKJ09_10376.

Name of this pathway: C5-Branched dibasic acid metabolism - Labilithrix luteola
KEGG pathway llu00660
Class: Metabolism > Carbohydrate metabolism
